External stimuli response > temperature > sensing and signalling
Trifolium pratense, MapMan bin assignment (PLAZA 5.0)

Identifier: 26.4.1
Parent bin: External stimuli response > temperature
Child terms with annotated genes: External stimuli response > temperature > sensing and signalling > temperature sensor protein (CNGC2) (1); External stimuli response > temperature > sensing and signalling > temperature sensor protein (PHY-B) (1); External stimuli response > temperature > sensing and signalling > transcriptional coactivator (HEMERA) (1)

External stimuli response > temperature > sensing and signalling > temperature sensor protein (CNGC2) (1):
- TPR.G33461

External stimuli response > temperature > sensing and signalling > temperature sensor protein (PHY-B) (1):
- TPR.G13753

External stimuli response > temperature > sensing and signalling > transcriptional coactivator (HEMERA) (1):
- TPR.G26225
